Tricarboxylic acid cycle in Aspergillus sydowii CBS 593.65

Class: Carbohydrate metabolism. Proteins placed by automatic annotation (unreviewed entries).

Sub-pathway: succinate from succinyl-CoA (ligase route)
Step 1 of 1: succinate--CoA ligase (ADP-forming) (EC 6.2.1.5). Genes: ASPSYDRAFT_81731 (A0A1L9T622), ASPSYDRAFT_34676 (A0A1L9T8K7), ASPSYDRAFT_140376 (A0A1L9TZJ0)
  succinate + ATP + CoA = succinyl-CoA + ADP + phosphate [RHEA:17661]

Sub-pathway: fumarate from succinate (eukaryal route)
Step 1 of 1: succinate dehydrogenase (EC 1.3.5.1). Genes: ASPSYDRAFT_63006 (A0A1L9SY67), ASPSYDRAFT_42659 (A0A1L9TN70), ASPSYDRAFT_64423 (A0A1L9TZH1)
  a quinone + succinate = fumarate + a quinol [RHEA:40523]
